Clusters of the STRING functional association network
Organism: Fusarium kuroshium
Each line gives the genes, then the name.

CDV36_015102 (MFS domain-containing protein); CDV36_014813 (Uncharacterized protein); CDV36_014527 (MFS domain-containing protein); CDV36_014464 (MFS domain-containing protein); CDV36_014373 (MFS domain-containing protein); CDV36_014012 (MFS domain-containing protein); CDV36_013749 (MFS domain-containing protein); CDV36_013834 (MFS domain-containing protein); CDV36_013378 (MFS domain-containing protein); CDV36_012843 (MFS domain-containing protein); CDV36_012172 (MFS domain-containing protein); CDV36_012135 (MFS domain-containing protein); CDV36_011941 (Gal_mutarotas_2 domain-containing protein); CDV36_010975 (MFS domain-containing protein); CDV36_010952 (MFS domain-containing protein); CDV36_009640 (MFS domain-containing protein); CDV36_008126 (Uncharacterized protein); CDV36_008159 (Uncharacterized protein); CDV36_008091 (F-box domain-containing protein); CDV36_007499 (MFS domain-containing protein); CDV36_006713 (MFS domain-containing protein); CDV36_006691 (MFS domain-containing protein); CDV36_006430 (MFS domain-containing protein); CDV36_005665 (MFS domain-containing protein); CDV36_005913 (Uncharacterized protein); CDV36_005540 (MFS domain-containing protein); CDV36_004416 (MFS domain-containing protein); CDV36_004017 (MFS domain-containing protein); CDV36_003836 (MFS domain-containing protein); CDV36_003747 (MFS domain-containing protein); CDV36_003625 (MFS domain-containing protein); CDV36_002563 (MFS domain-containing protein); CDV36_002574 (MFS domain-containing protein); CDV36_002813 (MFS domain-containing protein); CDV36_002353 (MFS domain-containing protein); CDV36_002270 (MFS domain-containing protein); CDV36_002424 (MFS domain-containing protein); CDV36_002374 (MFS domain-containing protein); CDV36_001609 (MFS domain-containing protein); CDV36_002064 (MFS domain-containing protein); CDV36_001417 (MFS domain-containing protein); CDV36_001259 (MFS domain-containing protein); CDV36_000016 (Uncharacterized protein) -> Sphingolipid de novo biosynthesis, and Fungal trichothecene efflux pump (TRI12)
CDV36_015102 (MFS domain-containing protein); CDV36_014813 (Uncharacterized protein); CDV36_014527 (MFS domain-containing protein); CDV36_014464 (MFS domain-containing protein); CDV36_014373 (MFS domain-containing protein); CDV36_014012 (MFS domain-containing protein); CDV36_013749 (MFS domain-containing protein); CDV36_013834 (MFS domain-containing protein); CDV36_013378 (MFS domain-containing protein); CDV36_012843 (MFS domain-containing protein); CDV36_012172 (MFS domain-containing protein); CDV36_012135 (MFS domain-containing protein); CDV36_011941 (Gal_mutarotas_2 domain-containing protein); CDV36_010975 (MFS domain-containing protein); CDV36_010952 (MFS domain-containing protein); CDV36_008126 (Uncharacterized protein); CDV36_008159 (Uncharacterized protein); CDV36_007499 (MFS domain-containing protein); CDV36_006713 (MFS domain-containing protein); CDV36_006430 (MFS domain-containing protein); CDV36_005540 (MFS domain-containing protein); CDV36_004416 (MFS domain-containing protein); CDV36_004017 (MFS domain-containing protein); CDV36_003836 (MFS domain-containing protein); CDV36_003747 (MFS domain-containing protein); CDV36_003625 (MFS domain-containing protein); CDV36_002563 (MFS domain-containing protein); CDV36_002574 (MFS domain-containing protein); CDV36_002813 (MFS domain-containing protein); CDV36_002270 (MFS domain-containing protein); CDV36_002424 (MFS domain-containing protein); CDV36_002374 (MFS domain-containing protein); CDV36_001609 (MFS domain-containing protein); CDV36_002064 (MFS domain-containing protein); CDV36_001417 (MFS domain-containing protein); CDV36_001259 (MFS domain-containing protein) -> Sphingolipid de novo biosynthesis, and Fungal trichothecene efflux pump (TRI12)
CDV36_015102 (MFS domain-containing protein); CDV36_014813 (Uncharacterized protein); CDV36_014527 (MFS domain-containing protein); CDV36_014464 (MFS domain-containing protein); CDV36_014373 (MFS domain-containing protein); CDV36_014012 (MFS domain-containing protein); CDV36_013749 (MFS domain-containing protein); CDV36_013834 (MFS domain-containing protein); CDV36_013378 (MFS domain-containing protein); CDV36_012843 (MFS domain-containing protein); CDV36_012172 (MFS domain-containing protein); CDV36_012135 (MFS domain-containing protein); CDV36_010975 (MFS domain-containing protein); CDV36_010952 (MFS domain-containing protein); CDV36_007499 (MFS domain-containing protein); CDV36_006430 (MFS domain-containing protein); CDV36_005540 (MFS domain-containing protein); CDV36_004416 (MFS domain-containing protein); CDV36_004017 (MFS domain-containing protein); CDV36_003747 (MFS domain-containing protein); CDV36_003625 (MFS domain-containing protein); CDV36_002563 (MFS domain-containing protein); CDV36_002574 (MFS domain-containing protein); CDV36_002813 (MFS domain-containing protein); CDV36_002270 (MFS domain-containing protein); CDV36_002374 (MFS domain-containing protein); CDV36_001609 (MFS domain-containing protein); CDV36_002064 (MFS domain-containing protein); CDV36_001417 (MFS domain-containing protein) -> Sphingolipid de novo biosynthesis
CDV36_014813 (Uncharacterized protein); CDV36_014527 (MFS domain-containing protein); CDV36_014373 (MFS domain-containing protein); CDV36_013749 (MFS domain-containing protein); CDV36_013834 (MFS domain-containing protein); CDV36_012843 (MFS domain-containing protein); CDV36_012135 (MFS domain-containing protein); CDV36_010975 (MFS domain-containing protein); CDV36_010952 (MFS domain-containing protein); CDV36_005540 (MFS domain-containing protein); CDV36_004017 (MFS domain-containing protein); CDV36_003625 (MFS domain-containing protein); CDV36_002563 (MFS domain-containing protein); CDV36_002574 (MFS domain-containing protein); CDV36_002270 (MFS domain-containing protein); CDV36_002374 (MFS domain-containing protein); CDV36_001417 (MFS domain-containing protein) -> Major facilitator transporter Str1/Tri12-like, and Sphingolipid de novo biosynthesis
CDV36_014527 (MFS domain-containing protein); CDV36_014373 (MFS domain-containing protein); CDV36_013834 (MFS domain-containing protein); CDV36_012843 (MFS domain-containing protein); CDV36_010975 (MFS domain-containing protein); CDV36_010952 (MFS domain-containing protein); CDV36_004017 (MFS domain-containing protein); CDV36_003625 (MFS domain-containing protein); CDV36_002563 (MFS domain-containing protein); CDV36_002374 (MFS domain-containing protein); CDV36_001417 (MFS domain-containing protein) -> Major facilitator transporter Str1/Tri12-like, and Sphingolipid de novo biosynthesis
CDV36_014527 (MFS domain-containing protein); CDV36_014373 (MFS domain-containing protein); CDV36_002563 (MFS domain-containing protein); CDV36_002374 (MFS domain-containing protein); CDV36_001417 (MFS domain-containing protein) -> Major facilitator transporter Str1/Tri12-like, and Sphingolipid de novo biosynthesis
CDV36_014813 (Uncharacterized protein); CDV36_013749 (MFS domain-containing protein); CDV36_012135 (MFS domain-containing protein); CDV36_005540 (MFS domain-containing protein); CDV36_002574 (MFS domain-containing protein); CDV36_002270 (MFS domain-containing protein) -> Mixed, incl. Major facilitator transporter Str1/Tri12-like, and Intramolecular oxidoreductase activity, transposing C=C bonds
CDV36_015102 (MFS domain-containing protein); CDV36_014464 (MFS domain-containing protein); CDV36_014012 (MFS domain-containing protein); CDV36_013378 (MFS domain-containing protein); CDV36_012172 (MFS domain-containing protein); CDV36_007499 (MFS domain-containing protein); CDV36_006430 (MFS domain-containing protein); CDV36_004416 (MFS domain-containing protein); CDV36_003747 (MFS domain-containing protein); CDV36_002813 (MFS domain-containing protein); CDV36_001609 (MFS domain-containing protein); CDV36_002064 (MFS domain-containing protein) -> Sphingolipid de novo biosynthesis
CDV36_012172 (MFS domain-containing protein); CDV36_006430 (MFS domain-containing protein); CDV36_003747 (MFS domain-containing protein); CDV36_002813 (MFS domain-containing protein); CDV36_001609 (MFS domain-containing protein) -> Sphingolipid de novo biosynthesis
CDV36_015102 (MFS domain-containing protein); CDV36_014464 (MFS domain-containing protein); CDV36_014012 (MFS domain-containing protein); CDV36_013378 (MFS domain-containing protein); CDV36_002064 (MFS domain-containing protein) -> Fungal trichothecene efflux pump (TRI12), and Sphingolipid de novo biosynthesis
CDV36_011941 (Gal_mutarotas_2 domain-containing protein); CDV36_008126 (Uncharacterized protein); CDV36_008159 (Uncharacterized protein); CDV36_006713 (MFS domain-containing protein); CDV36_002424 (MFS domain-containing protein) -> Mixed, incl. Galactose mutarotase-like, and Pyridine nucleotide-disulphide oxidoreductase
CDV36_016516 (Clr5 domain-containing protein); CDV36_012309 (Acetate permease A); CDV36_008510 (Uncharacterized protein); CDV36_006635 (Uncharacterized protein); CDV36_006299 (MFS domain-containing protein) -> Mixed, incl. Malate transmembrane transporter activity, and Plasma membrane acetate transport
CDV36_008091 (F-box domain-containing protein); CDV36_006691 (MFS domain-containing protein); CDV36_005665 (MFS domain-containing protein); CDV36_005913 (Uncharacterized protein); CDV36_000016 (Uncharacterized protein) -> Mixed, incl. Biological process involved in intraspecies interaction between organisms, and Quinone binding
CDV36_012291 (MFS domain-containing protein); CDV36_009962 (Uncharacterized protein); CDV36_008649 (MFS domain-containing protein); CDV36_007504 (MFS domain-containing protein); CDV36_001826 (MFS domain-containing protein) -> Mixed, incl. MFS/sugar transport protein, and PD-(D/E)XK nuclease-like
CDV36_015413 (MFS domain-containing protein); CDV36_011076 (MFS domain-containing protein); CDV36_009946 (MFS domain-containing protein); CDV36_009311 (MFS domain-containing protein); CDV36_008982 (MFS domain-containing protein); CDV36_008316 (MFS domain-containing protein); CDV36_007386 (MFS domain-containing protein); CDV36_006939 (MFS domain-containing protein); CDV36_003814 (MFS domain-containing protein); CDV36_003000 (MFS domain-containing protein); CDV36_000845 (MFS domain-containing protein) -> Mixed, incl. Gti1/Pac2 family, and Fungal trichothecene efflux pump (TRI12)
CDV36_011076 (MFS domain-containing protein); CDV36_009946 (MFS domain-containing protein); CDV36_007386 (MFS domain-containing protein); CDV36_003814 (MFS domain-containing protein); CDV36_000845 (MFS domain-containing protein) -> Mixed, incl. Gti1/Pac2 family, and Fungal trichothecene efflux pump (TRI12)
CDV36_014838 (MFS domain-containing protein); CDV36_009821 (MFS domain-containing protein); CDV36_009175 (MFS domain-containing protein); CDV36_008308 (MFS domain-containing protein); CDV36_007773 (MFS domain-containing protein); CDV36_006839 (MFS domain-containing protein) -> Fungal trichothecene efflux pump (TRI12), and Sphingolipid de novo biosynthesis
CDV36_013548 (Uncharacterized protein); CDV36_011078 (Uncharacterized protein); CDV36_011030 (MR_MLE domain-containing protein); CDV36_010315 (Uncharacterized protein); CDV36_005140 (Peptidase_S8 domain-containing protein) -> D-galactonate dehydratase DgoD-like, and PD-(D/E)XK nuclease-like
CDV36_014800 (Zn(2)-C6 fungal-type domain-containing protein); CDV36_013384 (Uncharacterized protein); CDV36_007790 (Uncharacterized protein); CDV36_006965 (Uncharacterized protein); CDV36_006686 (Uncharacterized protein); CDV36_005459 (Uncharacterized protein); CDV36_005458 (Uncharacterized protein); CDV36_004426 (Zn(2)-C6 fungal-type domain-containing protein); CDV36_003113 (GH16 domain-containing protein); CDV36_000894 (Uncharacterized protein); CDV36_000291 (Astacin domain-containing protein) -> Mixed, incl. Intermediate filament, and Peptidase M12A
CDV36_013646 (Peptidase_S9 domain-containing protein); CDV36_011103 (Uncharacterized protein); CDV36_008401 (Peptidase_S9 domain-containing protein); CDV36_005284 (Extracellular metalloproteinase); CDV36_004218 (Uncharacterized protein); CDV36_002812 (Uncharacterized protein); CDV36_000990 (Neutral protease 2) -> Peptidase M35, deuterolysin, and WD40-like Beta Propeller Repeat
CDV36_014800 (Zn(2)-C6 fungal-type domain-containing protein); CDV36_007790 (Uncharacterized protein); CDV36_006965 (Uncharacterized protein); CDV36_006686 (Uncharacterized protein); CDV36_004426 (Zn(2)-C6 fungal-type domain-containing protein); CDV36_000894 (Uncharacterized protein) -> Mixed, incl. Glycine-rich domain-containing protein-like , and Epidermis development
CDV36_016259 (HET domain-containing protein); CDV36_015686 (HET domain-containing protein); CDV36_015590 (HET domain-containing protein); CDV36_015595 (HET domain-containing protein); CDV36_015232 (HET domain-containing protein); CDV36_014037 (HET domain-containing protein); CDV36_014040 (HET domain-containing protein); CDV36_013740 (HET domain-containing protein); CDV36_013543 (HET domain-containing protein); CDV36_013017 (HET domain-containing protein); CDV36_013449 (HET domain-containing protein); CDV36_012743 (Uncharacterized protein); CDV36_011943 (HET domain-containing protein); CDV36_011942 (HET domain-containing protein); CDV36_011677 (HET domain-containing protein); CDV36_011976 (HET domain-containing protein); CDV36_010992 (Uncharacterized protein); CDV36_011121 (HET domain-containing protein); CDV36_010663 (Uncharacterized protein); CDV36_009732 (HET domain-containing protein); CDV36_009463 (HET domain-containing protein); CDV36_008820 (HET domain-containing protein); CDV36_008818 (HET domain-containing protein); CDV36_008526 (HET domain-containing protein); CDV36_008488 (HET domain-containing protein); CDV36_008513 (HET domain-containing protein); CDV36_007929 (HET domain-containing protein); CDV36_007829 (HET domain-containing protein); CDV36_007629 (HET domain-containing protein); CDV36_007763 (Uncharacterized protein); CDV36_007303 (Uncharacterized protein); CDV36_006536 (HET domain-containing protein); CDV36_006896 (HET domain-containing protein); CDV36_006372 (HET domain-containing protein); CDV36_006096 (HET domain-containing protein); CDV36_006070 (HET domain-containing protein); CDV36_006371 (HET domain-containing protein); CDV36_006122 (HET domain-containing protein); CDV36_005502 (HET domain-containing protein); CDV36_005158 (HET domain-containing protein); CDV36_005243 (HET domain-containing protein); CDV36_005191 (HET domain-containing protein); CDV36_005105 (HET domain-containing protein); CDV36_004546 (HET domain-containing protein); CDV36_004380 (HET domain-containing protein); CDV36_004207 (HET domain-containing protein); CDV36_003957 (HET domain-containing protein); CDV36_003765 (HET domain-containing protein); CDV36_003710 (HET domain-containing protein); CDV36_003486 (HET domain-containing protein); CDV36_003265 (HET domain-containing protein); CDV36_003112 (HET domain-containing protein); CDV36_002987 (Uncharacterized protein); CDV36_002703 (HET domain-containing protein); CDV36_002690 (HET domain-containing protein); CDV36_002349 (HET domain-containing protein); CDV36_001788 (HET domain-containing protein); CDV36_001022 (HET domain-containing protein); CDV36_000753 (HET domain-containing protein); CDV36_000419 (HET domain-containing protein) -> Heterokaryon incompatibility
CDV36_016259 (HET domain-containing protein); CDV36_015686 (HET domain-containing protein); CDV36_015590 (HET domain-containing protein); CDV36_015595 (HET domain-containing protein); CDV36_014037 (HET domain-containing protein); CDV36_014040 (HET domain-containing protein); CDV36_013740 (HET domain-containing protein); CDV36_013543 (HET domain-containing protein); CDV36_013017 (HET domain-containing protein); CDV36_012743 (Uncharacterized protein); CDV36_011943 (HET domain-containing protein); CDV36_011942 (HET domain-containing protein); CDV36_011677 (HET domain-containing protein); CDV36_011976 (HET domain-containing protein); CDV36_010992 (Uncharacterized protein); CDV36_011121 (HET domain-containing protein); CDV36_010663 (Uncharacterized protein); CDV36_009732 (HET domain-containing protein); CDV36_009463 (HET domain-containing protein); CDV36_008820 (HET domain-containing protein); CDV36_008818 (HET domain-containing protein); CDV36_008526 (HET domain-containing protein); CDV36_008488 (HET domain-containing protein); CDV36_007929 (HET domain-containing protein); CDV36_007829 (HET domain-containing protein); CDV36_007629 (HET domain-containing protein); CDV36_007303 (Uncharacterized protein); CDV36_006536 (HET domain-containing protein); CDV36_006372 (HET domain-containing protein); CDV36_006070 (HET domain-containing protein); CDV36_006371 (HET domain-containing protein); CDV36_006122 (HET domain-containing protein); CDV36_005502 (HET domain-containing protein); CDV36_005243 (HET domain-containing protein); CDV36_005191 (HET domain-containing protein); CDV36_005105 (HET domain-containing protein); CDV36_004546 (HET domain-containing protein); CDV36_004380 (HET domain-containing protein); CDV36_003957 (HET domain-containing protein); CDV36_003765 (HET domain-containing protein); CDV36_003710 (HET domain-containing protein); CDV36_003486 (HET domain-containing protein); CDV36_003265 (HET domain-containing protein); CDV36_003112 (HET domain-containing protein); CDV36_002703 (HET domain-containing protein); CDV36_002690 (HET domain-containing protein); CDV36_002349 (HET domain-containing protein); CDV36_001788 (HET domain-containing protein); CDV36_001022 (HET domain-containing protein); CDV36_000753 (HET domain-containing protein); CDV36_000419 (HET domain-containing protein) -> Heterokaryon incompatibility
CDV36_016259 (HET domain-containing protein); CDV36_015686 (HET domain-containing protein); CDV36_015590 (HET domain-containing protein); CDV36_015595 (HET domain-containing protein); CDV36_014037 (HET domain-containing protein); CDV36_014040 (HET domain-containing protein); CDV36_013740 (HET domain-containing protein); CDV36_013543 (HET domain-containing protein); CDV36_013017 (HET domain-containing protein); CDV36_012743 (Uncharacterized protein); CDV36_011943 (HET domain-containing protein); CDV36_011677 (HET domain-containing protein); CDV36_011976 (HET domain-containing protein); CDV36_011121 (HET domain-containing protein); CDV36_009732 (HET domain-containing protein); CDV36_009463 (HET domain-containing protein); CDV36_008820 (HET domain-containing protein); CDV36_008526 (HET domain-containing protein); CDV36_008488 (HET domain-containing protein); CDV36_007929 (HET domain-containing protein); CDV36_007829 (HET domain-containing protein); CDV36_007629 (HET domain-containing protein); CDV36_007303 (Uncharacterized protein); CDV36_006372 (HET domain-containing protein); CDV36_006070 (HET domain-containing protein); CDV36_006371 (HET domain-containing protein); CDV36_005502 (HET domain-containing protein); CDV36_005243 (HET domain-containing protein); CDV36_005191 (HET domain-containing protein); CDV36_004546 (HET domain-containing protein); CDV36_004380 (HET domain-containing protein); CDV36_003957 (HET domain-containing protein); CDV36_003710 (HET domain-containing protein); CDV36_003486 (HET domain-containing protein); CDV36_003265 (HET domain-containing protein); CDV36_003112 (HET domain-containing protein); CDV36_002690 (HET domain-containing protein); CDV36_002349 (HET domain-containing protein); CDV36_001788 (HET domain-containing protein); CDV36_001022 (HET domain-containing protein); CDV36_000753 (HET domain-containing protein); CDV36_000419 (HET domain-containing protein) -> Heterokaryon incompatibility protein (HET)
CDV36_016259 (HET domain-containing protein); CDV36_015686 (HET domain-containing protein); CDV36_015590 (HET domain-containing protein); CDV36_015595 (HET domain-containing protein); CDV36_014037 (HET domain-containing protein); CDV36_013740 (HET domain-containing protein); CDV36_013543 (HET domain-containing protein); CDV36_013017 (HET domain-containing protein); CDV36_012743 (Uncharacterized protein); CDV36_011943 (HET domain-containing protein); CDV36_011677 (HET domain-containing protein); CDV36_011976 (HET domain-containing protein); CDV36_009463 (HET domain-containing protein); CDV36_008820 (HET domain-containing protein); CDV36_008526 (HET domain-containing protein); CDV36_008488 (HET domain-containing protein); CDV36_007929 (HET domain-containing protein); CDV36_007829 (HET domain-containing protein); CDV36_007303 (Uncharacterized protein); CDV36_006070 (HET domain-containing protein); CDV36_006371 (HET domain-containing protein); CDV36_005243 (HET domain-containing protein); CDV36_004546 (HET domain-containing protein); CDV36_004380 (HET domain-containing protein); CDV36_003957 (HET domain-containing protein); CDV36_003710 (HET domain-containing protein); CDV36_003486 (HET domain-containing protein); CDV36_003265 (HET domain-containing protein); CDV36_003112 (HET domain-containing protein); CDV36_002690 (HET domain-containing protein); CDV36_002349 (HET domain-containing protein); CDV36_001788 (HET domain-containing protein); CDV36_001022 (HET domain-containing protein); CDV36_000753 (HET domain-containing protein); CDV36_000419 (HET domain-containing protein) -> Heterokaryon incompatibility protein (HET)
CDV36_014037 (HET domain-containing protein); CDV36_013543 (HET domain-containing protein); CDV36_013017 (HET domain-containing protein); CDV36_012743 (Uncharacterized protein); CDV36_009463 (HET domain-containing protein); CDV36_008820 (HET domain-containing protein); CDV36_008526 (HET domain-containing protein); CDV36_008488 (HET domain-containing protein); CDV36_007929 (HET domain-containing protein); CDV36_007829 (HET domain-containing protein); CDV36_007303 (Uncharacterized protein); CDV36_006070 (HET domain-containing protein); CDV36_005243 (HET domain-containing protein); CDV36_004546 (HET domain-containing protein); CDV36_004380 (HET domain-containing protein); CDV36_003957 (HET domain-containing protein); CDV36_003710 (HET domain-containing protein); CDV36_003486 (HET domain-containing protein); CDV36_003265 (HET domain-containing protein); CDV36_003112 (HET domain-containing protein); CDV36_002690 (HET domain-containing protein); CDV36_002349 (HET domain-containing protein); CDV36_000753 (HET domain-containing protein); CDV36_000419 (HET domain-containing protein) -> Heterokaryon incompatibility protein (HET)
CDV36_014037 (HET domain-containing protein); CDV36_013543 (HET domain-containing protein); CDV36_013017 (HET domain-containing protein); CDV36_012743 (Uncharacterized protein); CDV36_008820 (HET domain-containing protein); CDV36_008526 (HET domain-containing protein); CDV36_007929 (HET domain-containing protein); CDV36_007829 (HET domain-containing protein); CDV36_007303 (Uncharacterized protein); CDV36_006070 (HET domain-containing protein); CDV36_005243 (HET domain-containing protein); CDV36_004546 (HET domain-containing protein); CDV36_004380 (HET domain-containing protein); CDV36_003957 (HET domain-containing protein); CDV36_003710 (HET domain-containing protein); CDV36_003265 (HET domain-containing protein); CDV36_003112 (HET domain-containing protein); CDV36_002690 (HET domain-containing protein); CDV36_000753 (HET domain-containing protein) -> Heterokaryon incompatibility protein (HET)
CDV36_014037 (HET domain-containing protein); CDV36_013543 (HET domain-containing protein); CDV36_012743 (Uncharacterized protein); CDV36_008526 (HET domain-containing protein); CDV36_007829 (HET domain-containing protein); CDV36_004380 (HET domain-containing protein); CDV36_003957 (HET domain-containing protein); CDV36_003265 (HET domain-containing protein); CDV36_003112 (HET domain-containing protein); CDV36_002690 (HET domain-containing protein); CDV36_000753 (HET domain-containing protein) -> Heterokaryon incompatibility protein (HET)
CDV36_014037 (HET domain-containing protein); CDV36_012743 (Uncharacterized protein); CDV36_007829 (HET domain-containing protein); CDV36_004380 (HET domain-containing protein); CDV36_003265 (HET domain-containing protein); CDV36_000753 (HET domain-containing protein) -> Heterokaryon incompatibility protein (HET)
